L-serine biosynthesis in Marinicauda pacifica

Class: Amino-acid biosynthesis. Proteins placed by automatic annotation (unreviewed entries).

Sub-pathway: L-serine from 3-phospho-D-glycerate
Step 2 of 3: phosphoserine transaminase (EC 2.6.1.52). Genes: E5162_07990 (A0A4S2HAP2)
  O-phospho-L-serine + 2-oxoglutarate = 3-phosphooxypyruvate + L-glutamate [RHEA:14329]
